Clade-specific metabolism
Beta vulgaris, MapMan bin assignment (PLAZA 5.0)

Identifier: 30
Child terms with annotated genes: Clade-specific metabolism > Brassicaceae (7)

Clade-specific metabolism > Brassicaceae (7):
EL10Ac3g06677, EL10Ac5g12362, EL10Ac5g12363, EL10Ac7g16327, EL10Ac8g18899, EL10Ac9g21856, EL10Ac9g22112
